One subsystem of EMBL GEMs Lentibacillus amyloliquefaciens LAM0015, a genome-scale metabolic model of Lentibacillus amyloliquefaciens LAM0015: 10 reactions and 7 genes.
The model file names no subsystems; reactions are grouped by the subsystem or pathway that their identifiers have in BiGG, VMH, KEGG or MetaCyc, so a group may be only a fragment of its pathway.

1. Aldehyde dehydrogenase  propanal  NAD
   H2O + NAD+ + Propanal -> 2 H+ + NADH + Propionate (n-C3:0)  (cytosol)
   Genes: WP_068446345.1 or WP_082684237.1

2. Aldehyde dehydrogenase  aminoacetaldehyde  NAD
   H2O + NAD+ + Aminoacetaldehyde -> Glycine + H+ + NADH  (cytosol)
   Genes: WP_068446345.1 or WP_082684237.1

3. Aldehyde dehydrogenase  hexanal  NAD, EC 1.2.1.3, 1.2.1.36, 1.2.1.48
   H2O + NAD+ + Hexanal -> 2 H+ + Hexanoate (n-C6:0) + NADH  (cytosol)
   Genes: WP_068446345.1 or WP_082684237.1

4. Arabinose reductase, EC 1.1.1.2, 1.1.1.21
   L-Arabinose + H+ + NADPH <-> NADP+ + L Arabinitol  (cytosol)
   Genes: WP_068447609.1

5. FORAMD, EC 3.5.1.49
   H2O + Formamide -> Formate + Ammonium  (cytosol)

6. Glyoxalate carboligase, EC 4.1.1.47
   2 Glyoxylate + H+ -> CO2 + 2 Hydroxy 3 oxopropanoate  (cytosol)

7. 2 hydroxy 3 oxopropionate reductase  NAD, EC 1.1.1, 1.1.1.60
   (R)-Glycerate + NAD+ <-> H+ + NADH + 2 Hydroxy 3 oxopropanoate  (cytosol)
   Genes: WP_068447207.1

8. Gluconokinase, EC 2.7.1.12
   ATP + D Gluconate -> 6-Phospho-D-gluconate + ADP + H+  (cytosol)
   Genes: WP_068447218.1

9. Methyl cis aconitase
   2-Methylcitrate <-> Methylisocitrate  (cytosol)
   Genes: WP_068445022.1

10. Salicin 6 phosphate glucohydrolase, EC 3.2.1.86
   H2O + Salicin 6-phosphate -> D-Glucose 6-phosphate + 2 Hydroxymethyl phenol  (cytosol)
   Genes: WP_068447325.1

Genes: WP_068446345.1, WP_082684237.1, WP_068447609.1, WP_068447218.1, WP_068447207.1, WP_068445022.1, WP_068447325.1

Subsystem: Carbohydrates and related molecules